Pyruvate fermentation in Martelella mediterranea

Class: Fermentation. Proteins placed by automatic annotation (unreviewed entries).

Sub-pathway: formate from pyruvate
Step 1 of 1: formate C-acetyltransferase (EC 2.3.1.54). Genes: EDC90_104227 (A0A4R3NHG2)
  formate + acetyl-CoA = pyruvate + CoA [RHEA:11844]
